CRISPR-Cas system in Heyndrickxia coagulans DSM 1 ATCC 7050

Genome GCF_000832905.1 (Bacilli); 7 of 46 orthologous groups present.

- Cas3, CRISPR-Cas type I system-associated endonuclease/helicase Cas3 (COG1203): BF29_RS07970 (WP_029141817.1, 807 aa), BF29_RS14045 (WP_029713884.1, 716 aa)
- Cas2, CRISPR/Cas system-associated endoribonuclease Cas2 (COG1343): BF29_RS07885 (WP_029143053.1, 96 aa)
- Cas4, CRISPR/Cas system-associated exonuclease Cas4, RecB family (COG1468): BF29_RS07895 (WP_029143055.1, 218 aa)
- Cas1, CRISPR-Cas system-associated integrase Cas1 (COG1518): BF29_RS07890 (WP_029143054.1, 343 aa)
- Cas7, CRISPR-Cas system type I effector complex subunit Cas7,  RAMP superfamily (COG3649): BF29_RS07900 (WP_029143056.1, 286 aa), BF29_RS14070 (WP_042512460.1, 307 aa)
- Cas6a, CRISPR/Cas system endoribonuclease Cas6, RAMP superfamily (COG5551): BF29_RS12255 (WP_029142862.1, 238 aa)
- Cas8c, CRISPR-Cas system type I-C effector complex large subunit Cas8c (COG5941): BF29_RS14065 (WP_029143128.1, 558 aa)
Not found in this genome: Csm5 (COG1332), Cmr4 (COG1336), Csm3 (COG1337), Cas10 (COG1353), Cmr1 (COG1367), Csm2 (COG1421), Csx1 (COG1517), Csm4 (COG1567), Cas6 (COG1583), Cmr6 (COG1604), Cas5 (COG1688), Cmr3 (COG1769), Cas7 (COG1857), Cas3 (COG2254), Cmr5 (COG3337), Csa3 (COG3415), Cas9 (COG3513), Csm6 (COG4006), Cas4 (COG4343), Cas10d (COG5930), Cas12a (COG5931), Cas3f (COG5932), Cas5f (COG5933), Cas6e (COG5934), Cas6f (COG5935), Cas7f (COG5936), Cas8a4 (COG5937), Cas8b1 (COG5938), Cas8b2 (COG5939), Cas8b3 (COG5940), Cas8e (COG5942), Cas8f (COG5943), Cas8g1 (COG5944), Csb1gr7 (COG5945), Csb5gr5 (COG5946), Csc1gr5 (COG5947), Csc2gr7 (COG5948), Cse2gr11 (COG5949), Csx10gr5 (COG5950)
